MapMan bin: RNA processing > RNA modification > histidine-tRNA maturation > histidine-tRNA guanylyltransferase (ICA)
Species: Zea mays
Database: MapMan bin assignment (PLAZA 5.0)
Identifier: 16.5.10.1
Parent bin: RNA processing > RNA modification > histidine-tRNA maturation

Genes assigned to this bin (1):
- LOC103630654 (tRNA(His) guanylyltransferase 1)
